# Nitrogen metabolism - Dyadobacter chenhuakuii
KEGG pathway dyc00910
Organism: Dyadobacter chenhuakuii (Prokaryotes > Bacteria > Bacteroidota > Dyadobacter)
Genes are placed on KEGG's reference pathway by orthology. The organism may not use every step.
Class: Metabolism > Energy metabolism

The biological process of the nitrogen cycle is a complex interplay among different microorganisms catalyzing different reactions, where nitrogen is found in various oxidation states ranging from +5 in nitrate to -3 in ammonia. The core nitrogen cycle involves four reduction pathways and two oxidation pathways. Nitrogen fixation is the process of reducing atmospheric molecular nitrogen to ammonia, a biologically useful reduced form incorporated into amino acids and other vital compounds. The ability of fixing atmospheric nitrogen by the nitrogenase enzyme complex is present in restricted prokaryotes (diazotrophs). The other reduction pathways are assimilatory nitrate reduction and dissimilatory nitrate reduction both for conversion to ammonia, and denitrification. Denitrification is a respiration in which nitrate or nitrite is reduced as a terminal electron acceptor under low oxygen or anoxic conditions, producing gaseous nitrogen compounds (N2, NO and N2O) to the atmosphere. The two oxidation pathways are nitrification and anaerobic ammonium oxidation (anammox). Nitrification is the oxidation of ammonia (NH3) with oxygen into nitrite followed by the oxidation of nitrite into nitrate. The first step is performed by ammonia-oxidizing microorganisms (e.g., Nitrosomonas and Nitrosococcus) and the second step by nitrite-oxidizing microorganisms (e.g., Nitrobacter). Anammox is a biochemical process of oxidizing ammonium (NH4+) into dinitrogen gas (N2) using nitrite as an electron acceptor. It occurs in the anammoxosome, a membrane bound compartment inside the cytoplasm, of anammox bacteria (e.g., Planctomycetes).

Assimilatory nitrate reduction, nitrate => ammonia (module M00531, partly present):
1) Nitrate => Nitrite. Nitrite + H2O + 2 Oxidized ferredoxin <=> Nitrate + 2 Reduced ferredoxin (R00791, EC 1.7.7.2). Catalysed by ferredoxin-nitrate reductase: NFI80_04550.
2) Nitrite => Ammonia. Ammonia + 3 NAD+ + 2 H2O <=> Nitrite + 3 NADH + 3 H+ (R00787, EC 1.7.1.15). Catalysed by nitrite reductase (NADH) large subunit: nirB (NFI80_04570); nitrite reductase (NADH) small subunit: nirD (NFI80_04575).

Further reactions:
- Ammonia => L-Glutamine. ATP + L-Glutamate + Ammonia <=> ADP + Orthophosphate + L-Glutamine (R00253, EC 6.3.1.2). Catalysed by glutamine synthetase: NFI80_05310, NFI80_05320, NFI80_13850.
- L-Glutamate <=> Ammonia. L-Glutamate + NAD+ + H2O <=> 2-Oxoglutarate + Ammonia + NADH + H+ (R00243, EC 1.4.1.3). Catalysed by glutamate dehydrogenase (NAD(P)+): NFI80_20505.
- L-Glutamate <=> Ammonia. L-Glutamate + NADP+ + H2O <=> 2-Oxoglutarate + Ammonia + NADPH + H+ (R00248, EC 1.4.1.13, 1.4.1.3, 1.4.1.4). Catalysed by glutamate dehydrogenase (NAD(P)+): NFI80_20505; glutamate dehydrogenase (NADP+): gdhA (NFI80_07925); glutamate synthase (NADPH) large chain: gltB (NFI80_02590); glutamate synthase (NADPH) small chain: NFI80_02585.
- L-Glutamine => L-Glutamate. 2 L-Glutamate + NADP+ <=> L-Glutamine + 2-Oxoglutarate + NADPH + H+ (R00114, EC 1.4.1.13). Catalysed by glutamate synthase (NADPH) large chain: gltB; glutamate synthase (NADPH) small chain: NFI80_02585.
- CO2 => HCO3-. HCO3- + H+ <=> CO2 + H2O (R10092, EC 4.2.1.1). Catalysed by carbonic anhydrase: can (NFI80_13870), can (NFI80_22830).
- 2-Nitropropane => Nitrite. Ethylnitronate + Oxygen + Reduced FMN <=> Acetaldehyde + Nitrite + FMN + H2O (R00025, EC 1.13.12.16). Catalysed by nitronate monooxygenase: NFI80_07445.

Other genes on the map:
- NFI80_04555: MFS transporter [K02575]
